MapMan bin: Coenzyme metabolism > thiamine pyrophosphate biosynthesis
Species: Lotus japonicus
Database: MapMan bin assignment (PLAZA 5.0)
Identifier: 7.2
Parent bin: Coenzyme metabolism
Child terms with annotated genes: Coenzyme metabolism > thiamine pyrophosphate biosynthesis > hydroxymethylpyrimidine diphosphate biosynthesis (3); Coenzyme metabolism > thiamine pyrophosphate biosynthesis > thiazole biosynthesis (3); Coenzyme metabolism > thiamine pyrophosphate biosynthesis > thiamine diphosphokinase (2)

Coenzyme metabolism > thiamine pyrophosphate biosynthesis > hydroxymethylpyrimidine diphosphate biosynthesis (3):
- Lj5g0022875
- Lj6g0001247
- Lj6g0009842

Coenzyme metabolism > thiamine pyrophosphate biosynthesis > thiazole biosynthesis (3):
- Lj6g0025132
- Lj5g0019245
- Lj3g0002422

Coenzyme metabolism > thiamine pyrophosphate biosynthesis > thiamine diphosphokinase (2):
- Lj1g0003703
- Lj1g0006783
